Terpenoid backbone biosynthesis - Lactobacillus panisapium
KEGG pathway lpai00900
Organism: Lactobacillus panisapium (Prokaryotes > Bacteria > Bacilli > Lactobacillus)
Derived from the reference map by orthology, which does not show that the pathway is active here.
Class: Metabolism > Metabolism of terpenoids and polyketides

C10-C20 isoprenoid biosynthesis, bacteria (module M00364, complete in this genome)
1. Dimethylallyl diphosphate + Isopentenyl diphosphate => Geranyl diphosphate. Dimethylallyl diphosphate + Isopentenyl diphosphate <=> Diphosphate + Geranyl diphosphate (R01658, EC 2.5.1.1). Catalysed by geranylgeranyl diphosphate synthase, type II: GYM71_06165.
2. Geranyl diphosphate + Isopentenyl diphosphate => trans,trans-Farnesyl diphosphate. Geranyl diphosphate + Isopentenyl diphosphate <=> Diphosphate + trans,trans-Farnesyl diphosphate (R02003, EC 2.5.1.10). Catalysed by geranylgeranyl diphosphate synthase, type II: GYM71_06165.
3. trans,trans-Farnesyl diphosphate + Isopentenyl diphosphate => Geranylgeranyl diphosphate. trans,trans-Farnesyl diphosphate + Isopentenyl diphosphate <=> Diphosphate + Geranylgeranyl diphosphate (R02061, EC 2.5.1.29). Catalysed by geranylgeranyl diphosphate synthase, type II: GYM71_06165.

C5 isoprenoid biosynthesis, mevalonate pathway (module M00095, partly present)
1. Acetyl-CoA <=> Acetoacetyl-CoA. 2 Acetyl-CoA <=> CoA + Acetoacetyl-CoA (R00238, EC 2.3.1.9). Catalysed by acetyl-CoA C-acetyltransferase: GYM71_03465.
2. Acetoacetyl-CoA + Acetyl-CoA => (S)-3-Hydroxy-3-methylglutaryl-CoA. (S)-3-Hydroxy-3-methylglutaryl-CoA + CoA <=> Acetyl-CoA + H2O + Acetoacetyl-CoA (R01978, EC 2.3.3.10). Catalysed by hydroxymethylglutaryl-CoA synthase: GYM71_03475.
3. (S)-3-Hydroxy-3-methylglutaryl-CoA => (R)-Mevalonate. Reaction R02082. No gene is listed for this step.
4. (R)-Mevalonate => (R)-5-Phosphomevalonate. ATP + (R)-Mevalonate <=> ADP + (R)-5-Phosphomevalonate (R02245, EC 2.7.1.36). Catalysed by mevalonate kinase: mvk (GYM71_05095).
5. (R)-5-Phosphomevalonate => (R)-5-Diphosphomevalonate. ATP + (R)-5-Phosphomevalonate <=> ADP + (R)-5-Diphosphomevalonate (R03245, EC 2.7.4.2). Catalysed by phosphomevalonate kinase: GYM71_05105.
6. (R)-5-Diphosphomevalonate => Isopentenyl diphosphate. ATP + (R)-5-Diphosphomevalonate <=> ADP + Orthophosphate + Isopentenyl diphosphate + CO2 (R01121, EC 4.1.1.33). Catalysed by diphosphomevalonate decarboxylase: mvaD (GYM71_05100).
7. Isopentenyl diphosphate <=> Dimethylallyl diphosphate (R01123, EC 5.3.3.2). Catalysed by isopentenyl-diphosphate Delta-isomerase: GYM71_05110.

Further reactions
* (S)-3-Hydroxy-3-methylglutaryl-CoA <=> (R)-Mevalonate. (R)-Mevalonate + CoA + 2 NAD+ <=> (S)-3-Hydroxy-3-methylglutaryl-CoA + 2 NADH + 2 H+ (R02081, EC 1.1.1.88). Catalysed by hydroxymethylglutaryl-CoA reductase: GYM71_03470.
* D-Glyceraldehyde 3-phosphate + Pyruvate <=> 1-Deoxy-D-xylulose 5-phosphate. Pyruvate + D-Glyceraldehyde 3-phosphate <=> 1-Deoxy-D-xylulose 5-phosphate + CO2 (R05636, EC 2.2.1.7). Catalysed by 1-deoxy-D-xylulose-5-phosphate synthase: GYM71_00445.
* trans,trans-Farnesyl diphosphate => di-trans,poly-cis-Undecaprenyl diphosphate. trans,trans-Farnesyl diphosphate + 8 Isopentenyl diphosphate <=> di-trans,poly-cis-Undecaprenyl diphosphate + 8 Diphosphate (R06447, EC 2.5.1.31). Catalysed by undecaprenyl diphosphate synthase: GYM71_05775.

Modules complete in this genome
* C10-C20 isoprenoid biosynthesis, bacteria (M00364)
